Enterobacterial common antigen biosynthesis in Rahnella woolbedingensis

Class: Bacterial outer membrane biogenesis. Proteins placed by automatic annotation (unreviewed entries).

Member: dTDP-4-amino-4,6-dideoxygalactose transaminase (EC 2.6.1.59). Genes: wecE (D6C13_20195, A0A419N499)
  dTDP-4-amino-4,6-dideoxy-alpha-D-galactose + 2-oxoglutarate = dTDP-4-dehydro-6-deoxy-alpha-D-glucose + L-glutamate [RHEA:10368]
Member: UDP-N-acetylglucosamine 2-epimerase (non-hydrolyzing) (EC 5.1.3.14). Genes: wecB (D6C13_20180, A0A419N494)
  UDP-N-acetyl-alpha-D-glucosamine = UDP-N-acetyl-alpha-D-mannosamine [RHEA:17213]
Member: UDP-N-acetyl-D-mannosamine dehydrogenase (EC 1.1.1.336). Genes: wecC (D6C13_20185, A0A419N464)
  UDP-N-acetyl-alpha-D-mannosamine + 2 NAD(+) + H2O = UDP-N-acetyl-alpha-D-mannosaminouronate + 2 NADH + 3 H(+) [RHEA:25780]
Member: UDP-N-acetylglucosamine--undecaprenyl-phosphate N-acetylglucosaminephosphotransferase (EC 2.7.8.33). Genes: wecA (D6C13_20170, A0A419N4B3)
  di-trans,octa-cis-undecaprenyl phosphate + UDP-N-acetyl-alpha-D-glucosamine = N-acetyl-alpha-D-glucosaminyl-di-trans,octa-cis-undecaprenyl diphosphate + UMP [RHEA:28090]
Member: lipopolysaccharide N-acetylmannosaminouronosyltransferase (EC 2.4.1.180). Genes: wecG (D6C13_20215, A0A419N465)
  UDP-N-acetyl-alpha-D-mannosaminouronate + N-acetyl-alpha-D-glucosaminyl-di-trans,octa-cis-undecaprenyl diphosphate = beta-D-ManNAcA-(1->4)-alpha-D-GlcNAc-di-trans,octa-cis-undecaprenyl diphosphate + UDP + H(+) [RHEA:28366]
Member: TDP-N-acetylfucosamine:lipid II N-acetylfucosaminyltransferase (EC 2.4.1.325). Genes: wecF (D6C13_20205, A0A419N4J8)
  beta-D-ManNAcA-(1->4)-alpha-D-GlcNAc-di-trans,octa-cis-undecaprenyl diphosphate + dTDP-4-acetamido-4,6-dideoxy-alpha-D-galactose = alpha-D-FucNAc4-(1->4)-beta-D-ManNAcA-(1->4)-D-GlcNAc-undecaprenyl diphosphate + dTDP + H(+) [RHEA:28759]
Member: dTDP-4-amino-4,6-dideoxy-D-galactose acyltransferase (EC 2.3.1.210). Genes: wecD (D6C13_20190, A0A419N4E9)
  dTDP-4-amino-4,6-dideoxy-alpha-D-galactose + acetyl-CoA = dTDP-4-acetamido-4,6-dideoxy-alpha-D-galactose + CoA + H(+) [RHEA:34443]
Other members. Genes: wzyE (D6C13_20210, A0A419N4A5), wzxE (D6C13_20200, A0A419N4A8), wzzE (D6C13_20175, A0A419N4E2), wecH (D6C13_10810, A0A419N979)
